Isopentenyl diphosphate biosynthesis via DXP pathway in Sulfurisoma sediminicola

Class: Isoprenoid biosynthesis. Proteins placed by automatic annotation (unreviewed entries).

Sub-pathway: isopentenyl diphosphate from 1-deoxy-D-xylulose 5-phosphate
Step 1 of 6: 1-deoxy-D-xylulose-5-phosphate reductoisomerase (EC 1.1.1.267). Genes: dxr (DFR35_1778, A0A497XDN2)
  2-C-methyl-D-erythritol 4-phosphate + NADP(+) = 1-deoxy-D-xylulose 5-phosphate + NADPH + H(+) [RHEA:13717]
Step 2 of 6: 2-C-methyl-D-erythritol 4-phosphate cytidylyltransferase (EC 2.7.7.60). Genes: ispD (DFR35_1448, A0A497XCX7)
  2-C-methyl-D-erythritol 4-phosphate + CTP + H(+) = 4-CDP-2-C-methyl-D-erythritol + diphosphate [RHEA:13429]
Step 3 of 6: 4-(cytidine 5'-diphospho)-2-C-methyl-D-erythritol kinase (EC 2.7.1.148). Genes: ispE (DFR35_0505, A0A497XJ58)
  4-CDP-2-C-methyl-D-erythritol + ATP = 4-CDP-2-C-methyl-D-erythritol 2-phosphate + ADP + H(+) [RHEA:18437]
Step 4 of 6: 2-C-methyl-D-erythritol 2,4-cyclodiphosphate synthase (EC 4.6.1.12). Genes: ispF (DFR35_1449, A0A497XCX6)
  4-CDP-2-C-methyl-D-erythritol 2-phosphate = 2-C-methyl-D-erythritol 2,4-cyclic diphosphate + CMP [RHEA:23864]
Step 5 of 6: (E)-4-hydroxy-3-methylbut-2-enyl-diphosphate synthase (flavodoxin) (EC 1.17.7.3). Genes: ispG (DFR35_2700, A0A497X9X9)
  (2E)-4-hydroxy-3-methylbut-2-enyl diphosphate + oxidized [flavodoxin] + H2O + 2 H(+) = 2-C-methyl-D-erythritol 2,4-cyclic diphosphate + reduced [flavodoxin] [RHEA:43604]
Step 6 of 6: 4-hydroxy-3-methylbut-2-enyl diphosphate reductase (EC 1.17.7.4). Genes: ispH (DFR35_2218, A0A497XBF4)
  dimethylallyl diphosphate + 2 oxidized [2Fe-2S]-[ferredoxin] + H2O = (2E)-4-hydroxy-3-methylbut-2-enyl diphosphate + 2 reduced [2Fe-2S]-[ferredoxin] + 2 H(+) [RHEA:24825]
  isopentenyl diphosphate + 2 oxidized [2Fe-2S]-[ferredoxin] + H2O = (2E)-4-hydroxy-3-methylbut-2-enyl diphosphate + 2 reduced [2Fe-2S]-[ferredoxin] + 2 H(+) [RHEA:24488]
